Phosphonate and phosphinate metabolism in unclassified Ruminococcaceae (metagenomic species pangenome msp_1296c)
Subsystem of Gut microbiome atlas model msp_1296c, a genome-scale metabolic model of unclassified Ruminococcaceae (metagenomic species pangenome msp_1296c). It holds 3 reactions.
The model file names no subsystems; reactions are grouped by the subsystem or pathway that their identifiers have in BiGG, VMH, KEGG or MetaCyc, so a group may be only a fragment of its pathway.

1. Phosphoenolpyruvate 2,3-phosphonomutase (rxn00462), EC 5.4.2.9
   Phosphoenolpyruvate => H+ + 3-Phosphonopyruvate  (cytosol)

2. (2-Aminoethyl)phosphonate:pyruvate aminotransferase (rxn02900), EC 2.6.1.37
   Pyruvate + Ciliatine <=> L-Alanine + Phosphonoacetaldehyde  (cytosol)

3. 2-Phosphonoacetaldehyde phosphonohydrolase (rxn00537), EC 3.11.1.1
   H2O + Phosphonoacetaldehyde => Phosphate + Acetaldehyde  (cytosol)